Organism: Populus trichocarpa
Source: MapMan bin assignment (PLAZA 5.0)

Genes assigned to this bin (3):
- LOC7465374 (LRR receptor-like serine/threonine-protein kinase GSO1)
- LOC7477782 (LRR receptor-like serine/threonine-protein kinase GSO1)
- LOC7484428 (LRR receptor-like serine/threonine-protein kinase GSO1)

MapMan bin: Phytohormone action > signalling peptides > NCRP (non-cysteine-rich-peptide) category > CIF-peptide activity > CIF/TWS1-peptide receptor (GSO)
Identifier: 11.10.1.4.3
Parent bin: Phytohormone action > signalling peptides > NCRP (non-cysteine-rich-peptide) category > CIF-peptide activity
